One subsystem of Gut microbiome atlas model msp_0141, a genome-scale metabolic model of Blautia massiliensis (metagenomic species pangenome msp_0141): 9 reactions.
The model file names no subsystems; reactions are grouped by the subsystem or pathway that their identifiers have in BiGG, VMH, KEGG or MetaCyc, so a group may be only a fragment of its pathway.

1. UDP-N-acetylmuramoyl-L-alanyl-D-glutamyl-L-lysine:alanyl-D-alanine, EC 6.3.2.10
   ATP + Ala-Ala + UDP-N-acetylmuramoyl-L-alanyl-D-glutamyl-L-lysine => ADP + Phosphate + H+ + UDP-N-acetylmuramoyl-L-alanyl-D-glutamyl-L-lysyl-D-alanyl-D-alanine  (cytosol)

2. UDP-N-acetylmuramoyl-L-alanyl-D-glutamyl-L-lysine:alanyl-D-alanine, EC 6.3.2.10
   ATP + Ala-Ala + UDP-N-acetylmuramoyl-L-alanyl-gamma-D-glutamyl-L-lysine => ADP + Phosphate + H+ + UDPMurAc(oyl-L-Ala-D-gamma-Glu-L-Lys-D-Ala-D-Ala)  (cytosol)

3. UDPMurAc(oyl-L-Ala-D-gamma-Glu-L-Lys-D-Ala-D-Ala):undecaprenyl-, EC 2.7.8.13
   Undecaprenylphosphate + UDPMurAc(oyl-L-Ala-D-gamma-Glu-L-Lys-D-Ala-D-Ala) <=> UMP + MurAc(oyl-L-Ala-D-gamma-Glu-L-Lys-D-Ala-D-Ala)-diphospho- undecaprenol  (cytosol)

4. UDPMurAc(oyl-L-Ala-D-gamma-Glu-L-Lys-D-Ala-D-Ala):undecaprenyl-, EC 2.7.8.13
   Undecaprenylphosphate + UDP-N-acetylmuramoyl-L-alanyl-D-glutamyl-6-carboxy-L-lysyl-D-alanyl- D-alanine <=> UMP + Undecaprenyl-diphospho-N-acetylmuramoyl-L-alanyl-D-glutamyl-meso-2-6-diaminopimeloyl-D-alanyl-D-alanine  (cytosol)

5. UDP-N-acetylglucosamine-N-acetylmuramyl-(pentapeptide)pyrophosphoryl-undecaprenol N-acetylglucosamine transferase, EC 2.4.1.227
   UDP-N-acetylglucosamine + Undecaprenyl-diphospho-N-acetylmuramoyl-L-alanyl-D-glutamyl-meso-2-6-diaminopimeloyl-D-alanyl-D-alanine <=> UDP + Undecaprenyl-diphospho-N-acetylmuramoyl--N-acetylglucosamine-L-ala-D-glu-meso-2-6-diaminopimeloyl-D-ala-D-ala  (cytosol)

6. UDP-N-acetylglucosamine-N-acetylmuramyl-(pentapeptide)pyrophosphoryl-undecaprenol N-acetylglucosamine transferase, EC 2.4.1.227
   UDP-N-acetylglucosamine + MurAc(oyl-L-Ala-D-gamma-Glu-L-Lys-D-Ala-D-Ala)-diphospho- undecaprenol <=> UDP + Undecaprenyl-diphospho-N-acetylmuramoyl-(N-acetylglucosamine)-L-alanyl-gamma-D-glutamyl-L-lysyl-D-alanyl-D-alanine  (cytosol)

7. Undecaprenyl-diphospho-N-acetylmuramoyl-(N-acetylglucosamine)-, EC 6.3.1.2
   ATP + NH3 + Undecaprenyl-diphospho-N-acetylmuramoyl-(N-acetylglucosamine)-L-alanyl-gamma-D-glutamyl-L-lysyl-D-alanyl-D-alanine => ADP + Phosphate + H+ + Undecaprenyl-diphospho-N-acetylmuramoyl-(N-acetylglucosamine)-L-alanyl-D-isoglutaminyl-L-lysyl-D-alanyl-D-alanine  (cytosol)

8. ATP:undecaprenol phosphotransferase, EC 2.7.1.66
   ATP + Undecaprenol => ADP + Undecaprenylphosphate  (cytosol)

9. Undecaprenyl-diphosphate phosphohydrolase, EC 3.6.1.27
   H2O + Bactoprenyl diphosphate => Phosphate + H+ + Undecaprenylphosphate  (cytosol)

Subsystem: Peptidoglycan biosynthesis